Organism: Zoysia japonica ssp. nagirizaki
Source: MapMan bin assignment (PLAZA 5.0)

Genes assigned to this bin (3):
- Zjn_sc00047.1.g00340.1.sm.mkhc
- Zjn_sc00087.1.g00410.1.sm.mk
- Zjn_sc00092.1.g00350.1.sm.mkhc

MapMan bin: Amino acid metabolism > degradation > aromatic amino acid > tyrosine > tyrosine aminotransferase (TAT)
Identifier: 4.2.8.4.1
Parent bin: Amino acid metabolism > degradation > aromatic amino acid > tyrosine
